One subsystem of EMBL GEMs Kroppenstedtia eburnea DSM 45196, a genome-scale metabolic model of Kroppenstedtia eburnea DSM 45196: 25 reactions and 11 genes.
The model file names no subsystems; reactions are grouped by the subsystem or pathway that their identifiers have in BiGG, VMH, KEGG or MetaCyc, so a group may be only a fragment of its pathway.

1. Arsenate reductase, EC 1.20.4.1
   Arsenate + 2 Reduced glutathione -> Arsenite + Oxidized glutathione + H2O  (cytosol)
   Genes: WP_040388356.1

2. Calcium / sodium antiporter (1:1)
   Calcium [cytosol] + Sodium [periplasm] <-> Sodium [cytosol] + Calcium [periplasm]

3. Chloride transport out via proton antiport (2:1) (periplasm)
   H+ [cytosol] + 2 Chloride [periplasm] -> 2 Chloride [cytosol] + H+ [periplasm]

4. Cobalt (Co+2) ABC transporter (periplasm)
   ATP [cytosol] + Co2+ [cytosol] + H2O [cytosol] -> ADP [cytosol] + H+ [cytosol] + Phosphate [cytosol] + Co2+ [periplasm]
   Genes: WP_076525992.1

5. Cobalt (Co+2) transport out via proton antiport (periplasm)
   Co2+ [cytosol] + H+ [periplasm] -> H+ [cytosol] + Co2+ [periplasm]
   Genes: WP_009708934.1

6. Copper transport in via permease (no H+)
   Cu2+ [periplasm] -> Cu2+ [cytosol]

7. Glycosyl transferase
   Enterochelin + UDPglucose -> H+ + UDP + Enterobactin monoglycosylated  (cytosol)

8. Glycosyl transferase
   UDPglucose + Enterobactin monoglycosylated -> H+ + UDP + Salmochelin-S4  (cytosol)

9. FMNH2-dependent monooxygenase (methanesulfonate), EC 1.14.14.5
   Reduced FMN + Methanesulfonate + O2 -> Formaldehyde + FMN + H+ + H2O + Sulfite  (cytosol)

10. FMNH2-dependent monooxygenase (butanesulfonate), EC 1.14.14.5
   Butanesulfonate + Reduced FMN + O2 -> Butanal + FMN + H+ + H2O + Sulfite  (cytosol)

11. Iron (III) transport via ABC system (periplasm to cytoplasm), EC 3.6.3.30
   ATP [cytosol] + H2O [cytosol] + Fe3+ [periplasm] -> ADP [cytosol] + Fe3+ [cytosol] + H+ [cytosol] + Phosphate [cytosol]
   Genes: WP_076525981.1 and WP_076526079.1 and WP_084189838.1

12. Potassium transport out via proton antiport (periplasm)
   Potassium [cytosol] + H+ [periplasm] -> H+ [cytosol] + Potassium [periplasm]
   Genes: WP_076524867.1

13. Magnesium (Mg+2) ABC transporter (ubtake, periplasm), EC 3.6.3.2
   ATP [cytosol] + H2O [cytosol] + Magnesium [periplasm] -> ADP [cytosol] + H+ [cytosol] + Magnesium [cytosol] + Phosphate [cytosol]
   Genes: WP_076525344.1

14. Manganese (Mn+2) transport out via proton antiport (periplasm)
   Mn2+ [cytosol] + H+ [periplasm] -> H+ [cytosol] + Mn2+ [periplasm]
   Genes: WP_009708934.1

15. Sodium transport out via proton antiport (cytoplasm to periplasm)
   Sodium [cytosol] + H+ [periplasm] -> H+ [cytosol] + Sodium [periplasm]
   Genes: WP_076524867.1

16. Ammonia reversible transport (periplasm)
   Ammonium [periplasm] <-> Ammonium [cytosol]
   Genes: none (spontaneous)

17. Nickle (Ni+2) transport out via proton antiport (periplasm)
   Nickel [cytosol] + H+ [periplasm] -> H+ [cytosol] + Nickel [periplasm]
   Genes: WP_009708934.1

18. Phosphate reversible transport via symport (periplasm)
   H+ [periplasm] + Phosphate [periplasm] <-> H+ [cytosol] + Phosphate [cytosol]
   Genes: WP_009710019.1

19. Salmochelin S4 transport secretion periplasm
   H+ [periplasm] + Salmochelin-S4 [periplasm] -> H+ [cytosol] + Salmochelin-S4 [extracellular space]

20. Sulfate transport in via proton symport (periplasm to cytoplasm)
   H+ [periplasm] + Sulfate [periplasm] -> H+ [cytosol] + Sulfate [cytosol]

21. Zinc (Zn+2) transport out via proton antiport (periplasm)
   Zinc [cytosol] + H+ [periplasm] -> H+ [cytosol] + Zinc [periplasm]
   Genes: WP_009708934.1

22. Cadmium (Cd+2) transport out via proton antiport (periplasm)
   Cadmium [cytosol] + H+ [periplasm] -> H+ [cytosol] + Cadmium [periplasm]
   Genes: WP_009708934.1

23. Cadmium (+2) transport in via permease (no H+)
   Cadmium [periplasm] -> Cadmium [cytosol]

24. Iron (II) transport via ABC system (periplasm)
   ATP [cytosol] + H2O [cytosol] + Fe2+ [periplasm] -> ADP [cytosol] + Fe2+ [cytosol] + H+ [cytosol] + Phosphate [cytosol]
   Genes: WP_009708700.1 or WP_076524835.1

25. Iron (Fe+2) transport out via proton antiport (periplasm)
   Fe2+ [cytosol] + H+ [periplasm] -> H+ [cytosol] + Fe2+ [periplasm]
   Genes: WP_009708934.1

Genes: WP_040388356.1, WP_009708934.1, WP_076525992.1, WP_009708700.1, WP_076524835.1, WP_076525981.1, WP_076526079.1, WP_084189838.1, WP_076524867.1, WP_076525344.1, WP_009710019.1

Subsystem: Inorganic Ion Transport and Metabolism